Gluconeogenesis in Paenacidovorax caeni

Class: Carbohydrate biosynthesis. Proteins placed by automatic annotation (unreviewed entries).

Member: phosphoenolpyruvate carboxykinase (GTP) (EC 4.1.1.32). Genes: pckG (SAMN04489707_104415, A0A1I7KB88)
  oxaloacetate + GTP = phosphoenolpyruvate + GDP + CO2 [RHEA:10388]
Member: pyruvate, water dikinase (EC 2.7.9.2). Genes: SAMN04489707_10239 (A0A1I7J7A5)
  pyruvate + ATP + H2O = phosphoenolpyruvate + AMP + phosphate + 2 H(+) [RHEA:11364]
Member: glucose-6-phosphate isomerase (EC 5.3.1.9). Genes: pgi (SAMN04489707_102415, A0A1I7JBC3)
  alpha-D-glucose 6-phosphate = beta-D-fructose 6-phosphate [RHEA:11816]
Member: triose-phosphate isomerase (EC 5.3.1.1). Genes: tpiA (SAMN04489707_100454, A0A1I7G599)
  D-glyceraldehyde 3-phosphate = dihydroxyacetone phosphate [RHEA:18585]
